Organism: Arthrobacter rhombi. Proteins placed by automatic annotation (unreviewed entries).

Sub-pathway: L-kynurenine from L-tryptophan
Step 1 of 2: tryptophan 2,3-dioxygenase (EC 1.13.11.11). Genes: kynA (FM101_00135, A0A1R4EPS2)
  L-tryptophan + O2 = N-formyl-L-kynurenine [RHEA:24536]

Pathway: L-tryptophan degradation via kynurenine pathway (amino-acid degradation) in Arthrobacter rhombi.
